Organism: Catenaria anguillulae PL171. Proteins placed by automatic annotation (unreviewed entries).

Sub-pathway: L-alpha-aminoadipate from 2-oxoglutarate
Step 1 of 5: homocitrate synthase (EC 2.3.3.14). Genes: BCR44DRAFT_1385708 (A0A1Y2I3R2)
  acetyl-CoA + 2-oxoglutarate + H2O = (2R)-homocitrate + CoA + H(+) [RHEA:12929]

Sub-pathway: L-lysine from L-alpha-aminoadipate (fungal route)
Step 1 of 3: L-aminoadipate-semialdehyde dehydrogenase (EC 1.2.1.31); L-2-aminoadipate reductase (EC 1.2.1.95). Genes: BCR44DRAFT_1068427 (A0A1Y2HPV4)
  (S)-2-amino-6-oxohexanoate + NADP(+) + H2O = L-2-aminoadipate + NADPH + 2 H(+) [RHEA:12304]
  (S)-2-amino-6-oxohexanoate + NAD(+) + H2O = L-2-aminoadipate + NADH + 2 H(+) [RHEA:12308]
  (S)-2-amino-6-oxohexanoate + AMP + diphosphate + NADP(+) = L-2-aminoadipate + NADPH + ATP + H(+) [RHEA:46936]
Step 3 of 3: saccharopine dehydrogenase (NAD(+), L-lysine-forming) (EC 1.5.1.7). Genes: BCR44DRAFT_1437597 (A0A1Y2HJA8)
  L-saccharopine + NAD(+) + H2O = L-lysine + 2-oxoglutarate + NADH + H(+) [RHEA:12440]

Pathway: L-lysine biosynthesis via AAA pathway (amino-acid biosynthesis) in Catenaria anguillulae PL171.
